coumarin biosynthesis (via 2-coumarate)

Organism: Musa balbisiana
Source: MbalbisianaCyc enzyme list, placed on PMN pathways by enzyme name (computationally predicted pathway/genome database)

Identifier: PWY-5176
Pathway class: Coumarins Biosynthesis
Linked pathways: trans-cinnamate -> phenylpropanoid biosynthesis, initial reactions
Evidence in the reference record: experimental
References: PMID 15579073, 16472213, 15579072, 4153528, 13917373, 16661155, 14458750, 13753452, 5921806, 16656000, 5836500, 16662108, 13673026

Summary (from the reference record of this pathway):
ARACYC The presence of this pathway in Arabidopsis has been inferred based on the observation of o- and p-coumarate in Arabidopsis metabolite profilies (Sumner, personal communication). METACYC General background: A widespread group of phenolics in plants termed coumarins constitute lactones of phenylpropanoids with a 2H-benzopyran-2-one nucleus. At least 1000 natural occurring coumarins, among them about 300 simple coumarins have been found in many families of higher plants with an especially high number of structural variations encountered in the Apiaceae. The biosynthesis of the simplest member described in this pathway, i.e. coumarin represents both the specific compound and serves as an eponym of the entire compound class. Coumarin belongs to the most common coumarins in plants. The numerous pharmacological and physiological effects of coumarin and its more complex derivatives such as the furanocoumarins and prenylated coumarins have drawn significant interest of researchers across different scientific areas. Coumarins are known to exhibit anti-inflammatory as well as antioxidant activities and often serve as model compounds for synthetic drugs [PMID 15579073] [PMID 16472213]. Moreover, extensive research into their pharmacological and therapeutic properties for many years has resulted in the acknowledgment of their therapeutic role in the treatment of cancer [PMID 15579072]. About the pathway: In contrast to most of the coumarins, which are biosynthesized through 4-coumaric acid and umbelliferone, the formation of coumarin occurs via 2-coumaric acid [PMID 4153528]. In general phenylalanine and trans-cinnamic acid are considered the precursor for the coumarin biosynthesis but Stoker [PMID 13917373] also reported the formation of coumarin from cis-cinnamic acid. Although free coumarin is found in small amounts in plants their β-glucoside(s) is the predominant accumulating compound. The corresponding glucosyltransferase has been partially purified from and characterized in Melilotus alba [PMID 16661155]. Interestingly, the formed trans-2-coumarate β-D-glucoside was not accepted as substrate for the subsequent β-glucosidase reaction. The enzyme only catalyzed the cis-isomer, i.e. coumarinic acid β-D-glucoside (also referred to as bound coumarin - [PMID 14458750]) forming coumarinate [PMID 13753452]. The way the isomerization occurs is not entirely resolved. While there is strong evidence that the trans-cis isomerization occurs spontaneously by means of UV-light [PMID 5921806] [PMID 16656000] the existence of a light-induced isomerase enzyme system has not been ruled out. Stoker [PMID 5836500] presented evidence for the involvement of an isomerase system in this process and found that plants kept in daylight or in the dark did not significantly differ with regard to the amount of coumarin. The last step of the pathway is the spontaneous lactonization of coumarinate forming coumarin. The typical 'hay' smell of coumarin is only found when plants are wounded. It has been established that the glucosylated coumarins accumulate in the vacuole while the β-glucosidase is located to the extraplasmatic space [PMID 16662108]. Hence, the physical contact of the enzyme and its substrate (coumarin glucosides) only occurs after the breakup of the cell and its organelles. Coumarin itself is not a dead end product but is rather readily further metabolized [PMID 13673026].

Steps:
1. H+ + trans-cinnamate + dioxygen + NADPH => H2O + NADP+ + 2-coumarate (EC 1.14.13.14; TRANS-CINNAMATE-2-MONOOXYGENASE-RXN)
   no enzyme is linked to this step in the database
2. UDP-α-D-glucose + 2-coumarate => H+ + trans-β-D-glucosyl-2-hydroxycinnamate + UDP (EC 2.4.1.114; 2.4.1.114-RXN)
   enzyme: o-coumarate glucosyltransferase, encoded by ITC1587_BCHRUN_RANDOM_G36787, ITC1587_BCHR3_G08209, ITC1587_BCHRUN_RANDOM_G37651, ITC1587_BCHR6_G17631, ITC1587_BCHR6_G17658, ITC1587_BCHR7_G21296, ITC1587_BCHR7_G21299, ITC1587_BCHR11_G34128
3. trans-β-D-glucosyl-2-hydroxycinnamate => cis-β-D-glucosyl-2-hydroxycinnamate (EC 5.2.1; RXN-8035)
   no enzyme is linked to this step in the database
4. cis-β-D-glucosyl-2-hydroxycinnamate + H2O => coumarinate + D-glucopyranose (EC 3.2.1.21; RXN-8036)
   no enzyme is linked to this step in the database
5. H+ + coumarinate => coumarin + H2O (RXN-8037; spontaneous)

Genes (8): ITC1587_BCHRUN_RANDOM_G36787, ITC1587_BCHR3_G08209, ITC1587_BCHRUN_RANDOM_G37651, ITC1587_BCHR6_G17631, ITC1587_BCHR6_G17658, ITC1587_BCHR7_G21296, ITC1587_BCHR7_G21299, ITC1587_BCHR11_G34128
